A KEGG organism pathway
Organism: Flavobacterium album (Prokaryotes > Bacteria > Bacteroidota > Flavobacterium)
Projected from a reference pathway through KEGG orthologs, so not all of it need apply to this organism.

Reaction sequence 1
(1) Pimeloyl-[acyl-carrier protein] => 8-Amino-7-oxononanoate. Pimeloyl-[acyl-carrier protein] + L-Alanine <=> 8-Amino-7-oxononanoate + Acyl-carrier protein + CO2 (R10124, EC 2.3.1.47). Catalysed by 8-amino-7-oxononanoate synthase: HYN59_05625.
(2) New starting compound: Pimeloyl-CoA => 8-Amino-7-oxononanoate. Pimeloyl-CoA + L-Alanine <=> 8-Amino-7-oxononanoate + CoA + CO2 (R03210, EC 2.3.1.47). Catalysed by 8-amino-7-oxononanoate synthase: HYN59_05625.
(3) 8-Amino-7-oxononanoate => 7,8-Diaminononanoate. S-Adenosyl-L-methionine + 8-Amino-7-oxononanoate <=> S-Adenosyl-4-methylthio-2-oxobutanoate + 7,8-Diaminononanoate (R03231, EC 2.6.1.62). Catalysed by adenosylmethionine---8-amino-7-oxononanoate aminotransferase: bioA (HYN59_05640).
(4) 7,8-Diaminononanoate => Dethiobiotin. ATP + 7,8-Diaminononanoate + CO2 <=> ADP + Orthophosphate + Dethiobiotin (R03182, EC 6.3.3.3). Catalysed by dethiobiotin synthetase: bioD (HYN59_05635).
(5) Dethiobiotin => Biotin. Dethiobiotin + Sulfur donor + 2 S-Adenosyl-L-methionine + 2 e- + 2 H+ <=> Biotin + 2 L-Methionine + 2 5'-Deoxyadenosine (R01078, EC 2.8.1.6). Catalysed by biotin synthase: bioB (HYN59_05680).

Reaction sequence 2 (genes listed for only part of it)
(1) Malonyl-[acyl-carrier protein] => Malonyl-[acp] methyl ester. Reaction R09543. No gene is listed for this step.
(2) Malonyl-[acp] methyl ester => 3-Ketoglutaryl-[acp] methyl ester. Malonyl-[acp] methyl ester + Malonyl-[acyl-carrier protein] <=> 3-Ketoglutaryl-[acp] methyl ester + CO2 + Acyl-carrier protein (R10115, EC 2.3.1.179, 2.3.1.41). Catalysed by 3-oxoacyl-[acyl-carrier-protein] synthase I: HYN59_13315; 3-oxoacyl-[acyl-carrier-protein] synthase II: fabF (HYN59_02725), fabF (HYN59_03725).
(3) 3-Ketoglutaryl-[acp] methyl ester => 3-Hydroxyglutaryl-[acp] methyl ester. 3-Ketoglutaryl-[acp] methyl ester + NADPH + H+ <=> 3-Hydroxyglutaryl-[acp] methyl ester + NADP+ (R10116, EC 1.1.1.100). Catalysed by 3-oxoacyl-[acyl-carrier protein] reductase: fabG (HYN59_11590), HYN59_17365.
(4) 3-Hydroxyglutaryl-[acp] methyl ester => Enoylglutaryl-[acp] methyl ester. 3-Hydroxyglutaryl-[acp] methyl ester <=> Enoylglutaryl-[acp] methyl ester + H2O (R10117, EC 4.2.1.59). Catalysed by 3-hydroxyacyl-[acyl-carrier-protein] dehydratase: HYN59_13320.
(5) Enoylglutaryl-[acp] methyl ester => Glutaryl-[acp] methyl ester. Reaction R10118. No gene is listed for this step.
(6) Glutaryl-[acp] methyl ester => 3-Ketopimeloyl-[acp] methyl ester. Glutaryl-[acp] methyl ester + Malonyl-[acyl-carrier protein] <=> 3-Ketopimeloyl-[acp] methyl ester + CO2 + Acyl-carrier protein (R10119, EC 2.3.1.179, 2.3.1.41). Catalysed by 3-oxoacyl-[acyl-carrier-protein] synthase I: HYN59_13315; 3-oxoacyl-[acyl-carrier-protein] synthase II: fabF.
(7) 3-Ketopimeloyl-[acp] methyl ester => 3-Hydroxypimeloyl-[acp] methyl ester. 3-Ketopimeloyl-[acp] methyl ester + NADPH + H+ <=> 3-Hydroxypimeloyl-[acp] methyl ester + NADP+ (R10120, EC 1.1.1.100). Catalysed by 3-oxoacyl-[acyl-carrier protein] reductase: fabG, HYN59_17365.
(8) 3-Hydroxypimeloyl-[acp] methyl ester => Enoylpimeloyl-[acp] methyl ester. 3-Hydroxypimeloyl-[acp] methyl ester <=> Enoylpimeloyl-[acp] methyl ester + H2O (R10121, EC 4.2.1.59). Catalysed by 3-hydroxyacyl-[acyl-carrier-protein] dehydratase: HYN59_13320.
(9) Enoylpimeloyl-[acp] methyl ester => Pimeloyl-[acyl-carrier protein] methyl ester. Reaction R10122. No gene is listed for this step.
(10) Pimeloyl-[acyl-carrier protein] methyl ester => Pimeloyl-[acyl-carrier protein]. Reaction R09725. No gene is listed for this step.

Further reactions
* 8-Amino-7-(carboxyamino)nonanoate => Dethiobiotin. 8-Amino-7-(carboxyamino)nonanoate + ATP <=> Dethiobiotin + ADP + Orthophosphate (R12934, EC 6.3.3.3). Catalysed by dethiobiotin synthetase: bioD.
* Biotin => Biotinyl-5'-AMP. ATP + Biotin <=> Diphosphate + Biotinyl-5'-AMP (R01074, EC 6.3.4.15). Catalysed by BirA family transcriptional regulator, biotin operon repressor / biotin---[acetyl-CoA-carboxylase] ligase: HYN59_16985.
* Biotinyl-5'-AMP => Holo-[carboxylase]. Biotinyl-5'-AMP + Apo-[carboxylase] <=> AMP + Holo-[carboxylase] (R05145, EC 6.3.4.15). Catalysed by BirA family transcriptional regulator, biotin operon repressor / biotin---[acetyl-CoA-carboxylase] ligase: HYN59_16985.

This pathway is Biotin metabolism - Flavobacterium album.
KEGG pathway falb00780
Class: Metabolism > Metabolism of cofactors and vitamins

Modules complete in this genome
* Biotin biosynthesis, pimeloyl-ACP/CoA => biotin (M00123)
